Pathway: Lipopolysaccharide biosynthesis - Pseudomonas lalucatii
KEGG pathway plau00540
Organism: Pseudomonas lalucatii (Prokaryotes > Bacteria > other Gammaproteobacteria > Pseudomonas)
The steps and any description are KEGG's general ones. This genome's genes are matched to them by orthology.
Only part of this genome's gene assignments is listed here.
Class: Metabolism > Glycan biosynthesis and metabolism

Lipopolysaccharide (LPS) is the major component of the outer membrane of Gram-negative bacteria consisting of three domains: a hydrophobic anchor called lipid A, a non-repeating core oligosaccharide (OS) and a repetitive glycan polymer called O-antigen or O-polysaccharide (O-PS). The enzymes for the biosynthesis of lipid A are well conserved among Gram-negative bacterial species. The core OS connecting lipid A with O-antigen is divided into inner and outer parts. Five core types, K-12 and R1-R4, are identified in Escherichia coli, with the common inner part composed of Kdo (ketodeoxyoctulosonic acid) and Hep (heptose) residues and the outer part made of various sugar residues. O-antigen is the most variable part used for serotyping of pathogenic Escherichia coli, where about 170 types are known. All three domains are involved in toxicity, pathogenicity, antimicrobial resistance and other activities.

Reactions:
UDP-3-O-(3-hydroxytetradecanoyl)-N-acetylglucosamine => UDP-3-O-(3-hydroxytetradecanoyl)-D-glucosamine. UDP-3-O-(3-hydroxytetradecanoyl)-N-acetylglucosamine + H2O <=> UDP-3-O-(3-hydroxytetradecanoyl)-D-glucosamine + Acetate (R04587, EC 3.5.1.108). Catalysed by UDP-3-O-[3-hydroxymyristoyl] N-acetylglucosamine deacetylase: I0D68_14125.
UDP-3-O-(3-hydroxytetradecanoyl)-D-glucosamine => UDP-2,3-bis(3-hydroxytetradecanoyl)glucosamine. UDP-3-O-(3-hydroxytetradecanoyl)-D-glucosamine + (3R)-3-Hydroxytetradecanoyl-[acyl-carrier protein] <=> UDP-2,3-bis(3-hydroxytetradecanoyl)glucosamine + Acyl-carrier protein (R04550, EC 2.3.1.191). Catalysed by UDP-3-O-[3-hydroxymyristoyl] glucosamine N-acyltransferase: lpxD (I0D68_15905).
UDP-2,3-bis(3-hydroxytetradecanoyl)glucosamine + Lipid X => Lipid A disaccharide. UDP-2,3-bis(3-hydroxytetradecanoyl)glucosamine + Lipid X <=> UDP + Lipid A disaccharide (R04606, EC 2.4.1.182). Catalysed by lipid-A-disaccharide synthase: lpxB (I0D68_15920).

Other genes on the map:
waaC (I0D68_07145): (GenBank) lipopolysaccharide heptosyltransferase I [K02841; EC 2.4.99.23]
waaF (I0D68_07150): (GenBank) lipopolysaccharide heptosyltransferase II [K02843; EC 2.4.99.24]
rfaP (I0D68_07135): (GenBank) lipopolysaccharide core heptose(I) kinase RfaP [K02848; EC 2.7.1.235]
